Organism: Domibacillus DTU 2020 1001157 1 SI ALB TIR 016, genome GCF_032341995.1 (Bacilli); 8 of 9 orthologous groups of one pathway present.

- FolE, GTP cyclohydrolase I (COG0302; EC 3.5.4.16): RRU94_RS15100 (WP_242233604.1, 189 aa)
- NIF3, GTP cyclohydrolase II (COG0327; EC 3.5.4.16): RRU94_RS14345 (WP_315695114.1, 373 aa)
- PhoA, Alkaline phosphatase (COG1785; EC 3.1.3.1): RRU94_RS05575 (WP_315690812.1, 461 aa), RRU94_RS07300 (WP_315691109.1, 550 aa)
- FolB, Dihydroneopterin aldolase (COG1539; EC 4.1.2.25): RRU94_RS08080 (WP_315693619.1, 121 aa)
- FolK, 7,8-dihydro-6-hydroxymethylpterin-pyrophosphokinase (COG0801; EC 2.7.6.3): RRU94_RS08075 (WP_315693618.1, 170 aa)
- FolP, Dihydropteroate synthase (COG0294; EC 2.5.1.15): RRU94_RS08085 (WP_315693620.1, 273 aa)
- FolC, Folylpolyglutamate synthase/Dihydrofolate synthase (COG0285; EC 6.3.2.12;EC 6.3.2.17): RRU94_RS13660 (WP_315694861.1, 435 aa)
- FolA, Dihydrofolate reductase (COG0262; EC 1.5.1.3): RRU94_RS09220 (WP_315693874.1, 169 aa), RRU94_RS15500 (WP_315695500.1, 162 aa)
Not found in this genome: FolE2 (COG1469)

Pathway or system: Folate biosynthesis.
